A KEGG organism pathway
Organism: Limnospira indica (Prokaryotes > Bacteria > Cyanobacteriota > Limnospira)
Projected from a reference pathway through KEGG orthologs, so not all of it need apply to this organism.
Only part of this genome's gene assignments is listed here.

## Genes
- rpoB (H2674_02890): DNA-directed RNA polymerase subunit beta [K03043; EC 2.7.7.6]
- H2674_02885: DNA-directed RNA polymerase subunit gamma [K03046; EC 2.7.7.6]

Name of this pathway: RNA polymerase - Limnospira indica
KEGG pathway lix03020
Class: Genetic Information Processing > Transcription
